A KEGG organism pathway
Organism: Lysinibacillus varians (Prokaryotes > Bacteria > Bacilli > Lysinibacillus)
Genes are placed on KEGG's reference pathway by orthology. The organism may not use every step.

[Reaction sequence 1]
1. Pimeloyl-[acyl-carrier protein] => 8-Amino-7-oxononanoate. Pimeloyl-[acyl-carrier protein] + L-Alanine <=> 8-Amino-7-oxononanoate + Acyl-carrier protein + CO2 (R10124, EC 2.3.1.47). Catalysed by 8-amino-7-oxononanoate synthase: T479_02550.
2. New starting compound: Pimeloyl-CoA => 8-Amino-7-oxononanoate. Pimeloyl-CoA + L-Alanine <=> 8-Amino-7-oxononanoate + CoA + CO2 (R03210, EC 2.3.1.47). Catalysed by 8-amino-7-oxononanoate synthase: T479_02550.
3. 8-Amino-7-oxononanoate => 7,8-Diaminononanoate. S-Adenosyl-L-methionine + 8-Amino-7-oxononanoate <=> S-Adenosyl-4-methylthio-2-oxobutanoate + 7,8-Diaminononanoate (R03231, EC 2.6.1.62). Catalysed by adenosylmethionine---8-amino-7-oxononanoate aminotransferase: T479_14010.
4. 7,8-Diaminononanoate => Dethiobiotin. ATP + 7,8-Diaminononanoate + CO2 <=> ADP + Orthophosphate + Dethiobiotin (R03182, EC 6.3.3.3). Catalysed by dethiobiotin synthetase: T479_14015.
5. Dethiobiotin => Biotin. Dethiobiotin + Sulfur donor + 2 S-Adenosyl-L-methionine + 2 e- + 2 H+ <=> Biotin + 2 L-Methionine + 2 5'-Deoxyadenosine (R01078, EC 2.8.1.6). Catalysed by biotin synthase: T479_14000.

[Reaction sequence 2 (genes listed for only part of it)]
1. Malonyl-[acyl-carrier protein] => Malonyl-[acp] methyl ester. Reaction R09543. No gene is listed for this step.
2. Malonyl-[acp] methyl ester => 3-Ketoglutaryl-[acp] methyl ester. Malonyl-[acp] methyl ester + Malonyl-[acyl-carrier protein] <=> 3-Ketoglutaryl-[acp] methyl ester + CO2 + Acyl-carrier protein (R10115, EC 2.3.1.179). Catalysed by 3-oxoacyl-[acyl-carrier-protein] synthase II: T479_03515, T479_16650.
3. 3-Ketoglutaryl-[acp] methyl ester => 3-Hydroxyglutaryl-[acp] methyl ester. 3-Ketoglutaryl-[acp] methyl ester + NADPH + H+ <=> 3-Hydroxyglutaryl-[acp] methyl ester + NADP+ (R10116, EC 1.1.1.100). Catalysed by 3-oxoacyl-[acyl-carrier protein] reductase: T479_04885, T479_05405, T479_08025, T479_20690, T479_10540, T479_22575, fabG (T479_08865), T479_04175.
4. 3-Hydroxyglutaryl-[acp] methyl ester => Enoylglutaryl-[acp] methyl ester. 3-Hydroxyglutaryl-[acp] methyl ester <=> Enoylglutaryl-[acp] methyl ester + H2O (R10117, EC 4.2.1.59). Catalysed by 3-hydroxyacyl-[acyl-carrier-protein] dehydratase: T479_02890.
5. Enoylglutaryl-[acp] methyl ester => Glutaryl-[acp] methyl ester. Enoylglutaryl-[acp] methyl ester + NADPH + H+ <=> Glutaryl-[acp] methyl ester + NADP+ (R10118, EC 1.3.1.10). Catalysed by enoyl-[acyl-carrier protein] reductase I: T479_07325.
6. Glutaryl-[acp] methyl ester => 3-Ketopimeloyl-[acp] methyl ester. Glutaryl-[acp] methyl ester + Malonyl-[acyl-carrier protein] <=> 3-Ketopimeloyl-[acp] methyl ester + CO2 + Acyl-carrier protein (R10119, EC 2.3.1.179). Catalysed by 3-oxoacyl-[acyl-carrier-protein] synthase II: T479_03515, T479_16650.
7. 3-Ketopimeloyl-[acp] methyl ester => 3-Hydroxypimeloyl-[acp] methyl ester. 3-Ketopimeloyl-[acp] methyl ester + NADPH + H+ <=> 3-Hydroxypimeloyl-[acp] methyl ester + NADP+ (R10120, EC 1.1.1.100). Catalysed by 3-oxoacyl-[acyl-carrier protein] reductase: T479_04885, T479_05405, T479_08025, T479_20690, T479_10540, T479_22575, fabG, T479_04175.
8. 3-Hydroxypimeloyl-[acp] methyl ester => Enoylpimeloyl-[acp] methyl ester. 3-Hydroxypimeloyl-[acp] methyl ester <=> Enoylpimeloyl-[acp] methyl ester + H2O (R10121, EC 4.2.1.59). Catalysed by 3-hydroxyacyl-[acyl-carrier-protein] dehydratase: T479_02890.
9. Enoylpimeloyl-[acp] methyl ester => Pimeloyl-[acyl-carrier protein] methyl ester. Enoylpimeloyl-[acp] methyl ester + NADPH + H+ <=> Pimeloyl-[acyl-carrier protein] methyl ester + NADP+ (R10122, EC 1.3.1.10). Catalysed by enoyl-[acyl-carrier protein] reductase I: T479_07325.
10. Pimeloyl-[acyl-carrier protein] methyl ester => Pimeloyl-[acyl-carrier protein]. Reaction R09725. No gene is listed for this step.

[Further reactions]
- Pimelate => Pimeloyl-CoA. ATP + Pimelate + CoA <=> AMP + Diphosphate + Pimeloyl-CoA (R03209, EC 6.2.1.14). Catalysed by 6-carboxyhexanoate--CoA ligase: T479_02545.
- 8-Amino-7-(carboxyamino)nonanoate => Dethiobiotin. 8-Amino-7-(carboxyamino)nonanoate + ATP <=> Dethiobiotin + ADP + Orthophosphate (R12934, EC 6.3.3.3). Catalysed by dethiobiotin synthetase: T479_14015.
- Biotin => Biotinyl-5'-AMP. ATP + Biotin <=> Diphosphate + Biotinyl-5'-AMP (R01074, EC 6.3.4.15). Catalysed by BirA family transcriptional regulator, biotin operon repressor / biotin---[acetyl-CoA-carboxylase] ligase: T479_07605.
- Biotinyl-5'-AMP => Holo-[carboxylase]. Biotinyl-5'-AMP + Apo-[carboxylase] <=> AMP + Holo-[carboxylase] (R05145, EC 6.3.4.15). Catalysed by BirA family transcriptional regulator, biotin operon repressor / biotin---[acetyl-CoA-carboxylase] ligase: T479_07605.

The pathway described above: Biotin metabolism - Lysinibacillus varians
KEGG pathway lgy00780
Class: Metabolism > Metabolism of cofactors and vitamins

[Modules complete in this genome]
- Biotin biosynthesis, pimeloyl-ACP/CoA => biotin (M00123)
- Biotin biosynthesis, BioW pathway, pimelate => pimeloyl-CoA => biotin (M00577)
